Thiamine diphosphate biosynthesis in Leptothrix ochracea L12

Class: Cofactor biosynthesis. Proteins placed by automatic annotation (unreviewed entries).

Sub-pathway: thiamine diphosphate from thiamine phosphate
Step 1 of 1: thiamine-phosphate kinase (EC 2.7.4.16). Genes: thiL (LepocDRAFT_00004910, I4Z6A8)
  thiamine phosphate + ATP = thiamine diphosphate + ADP [RHEA:15913]
